16bestgem Heterosigma akashiwo: reductive glycine pathway of autotrophic CO2 fixation
Organism: Heterosigma akashiwo
5 reactions and 19 genes.

- CoA + acetate + ATP ⇌ acetyl-CoA + diphosphate + AMP in the cytosol. Acetate:CoA ligase (AMP-forming), encoded by (H_akashiwo_Contig1218_2_2 and H_akashiwo_Contig503_1_1) or (H_akashiwo_Contig458_10_1) or (H_akashiwo_Contig2570_4_1) or (H_akashiwo_Contig2208_5_1 and H_akashiwo_Contig32_87_1) or (H_akashiwo_Contig1218_1_1).
- a tetrahydrofolate + ATP + formate → an N10-formyltetrahydrofolate + ADP + phosphate in the cytosol. Formate:tetrahydrofolate ligase (ADP-forming), encoded by (H_akashiwo_Contig1221_6_4) or (H_akashiwo_Contig3_31_1) or (H_akashiwo_Contig807_20_1).
- a 5,10-methenyltetrahydrofolate + H2O ⇌ an N10-formyltetrahydrofolate + H+ in the cytosol. 5,10-Methenyltetrahydrofolate 5-hydrolase(decyclizing), encoded by (H_akashiwo_Contig3_31_1) or (H_akashiwo_Contig1221_6_4) or (H_akashiwo_Contig1592_6_1) or (H_akashiwo_Contig807_20_1).
- glycine + a tetrahydrofolate + NAD+ ⇌ a 5,10-methylenetetrahydrofolate + ammonium + CO2 + NADH in the cytosol. glycine synthase, encoded by (H_akashiwo_Contig72_7_1) or (H_akashiwo_Contig1927_2_1) or (H_akashiwo_Contig2762_3_1 and H_akashiwo_Contig1215_2_1 and H_akashiwo_Contig1215_3_1 and H_akashiwo_Contig2762_1_1) or (H_akashiwo_Contig4303_1_2).
- a 5,10-methylenetetrahydrofolate + NADP+ ⇌ NADPH + a 5,10-methenyltetrahydrofolate in the cytosol. 5,10-methylenetetrahydrofolate:NADP+ oxidoreductase, encoded by (H_akashiwo_Contig769_13_1) or (H_akashiwo_Contig1221_6_4) or (H_akashiwo_Contig3_31_1) or (H_akashiwo_Contig807_20_1).